Cell cycle organisation > mitosis and meiosis > meiotic recombination > meiotic crossover > FIGL1-FLIP meiotic crossover regulator complex > ATPase component FIGL1
Lactuca sativa, MapMan bin assignment (PLAZA 5.0)

Identifier: 13.3.5.5.5.1
Parent bin: Cell cycle organisation > mitosis and meiosis > meiotic recombination > meiotic crossover > FIGL1-FLIP meiotic crossover regulator complex

Genes assigned to this bin (3):
- Lsat_1_v5_gn_2_94860
- Lsat_1_v5_gn_2_92920
- Lsat_1_v5_gn_2_94840
